One subsystem of phaeogem Pylaiella littoralis, a genome-scale metabolic model of Pylaiella littoralis: 3 reactions and 21 genes.

1. beta-D-Glucose 6-phosphate ketol-isomerase
   α-D-glucose 6-phosphate <-> β-D-fructofuranose 6-phosphate  (cytosol)
   Genes: (P_littoralis_Contig512_3_1) or (P_littoralis_Contig174_29_6) or (P_littoralis_Contig515_18_7) or (P_littoralis_Contig154_92_1)

2. alpha-D-Glucose 1-phosphate 1,6-phosphomutase
   α-D-glucopyranose 1-phosphate <-> D-glucopyranose 6-phosphate  (cytosol)
   Genes: (P_littoralis_Contig161_61_1) or (P_littoralis_Contig10_144_2) or (P_littoralis_Contig31_4_1) or (P_littoralis_Contig605_1_3) or (P_littoralis_Contig449_27_1) or (P_littoralis_Contig15_25_1) or (P_littoralis_Contig186_115_1) or (P_littoralis_Contig688_17_1) or (P_littoralis_Contig994_13_1 and P_littoralis_Contig154_103_1 and P_littoralis_Contig15_25_1) or (P_littoralis_Contig994_13_1)

3. UDP-N-acetyl-D-glucosamine:chitin
   UDP-N-acetyl-α-D-glucosamine + chitin -> UDP + chitin  (cytosol)
   Genes: (P_littoralis_Contig525_28_1) or (P_littoralis_Contig18_91_2) or (P_littoralis_Contig86_83_14) or (P_littoralis_Contig15_59_1) or (P_littoralis_Contig55_28_1) or (P_littoralis_Contig13_106_1) or (P_littoralis_Contig8_157_2)

Subsystem: chitin biosynthesis